Organism: Chlamydomonas reinhardtii
Source: MapMan bin assignment (MapMan 3, JGI v5.5)

1-acylglycerol-3-phosphate O-acyltransferase (1):
CHLRE_05g248150v5

MapMan bin: minor CHO metabolism > sugar alcohols;misc > acyl transferases;lipid metabolism > phospholipid synthesis
Parent bin: minor CHO metabolism > sugar alcohols;misc > acyl transferases;lipid metabolism
Child terms with annotated genes: minor CHO metabolism > sugar alcohols;misc > acyl transferases;lipid metabolism > phospholipid synthesis > 1-acylglycerol-3-phosphate O-acyltransferase (1)
